Organism: Klugiella xanthotipulae. Proteins placed by automatic annotation (unreviewed entries).

Sub-pathway: AMP from IMP
Step 1 of 2: adenylosuccinate synthase (EC 6.3.4.4). Genes: purA (FB466_2631, A0A543HH27)
  IMP + L-aspartate + GTP = N(6)-(1,2-dicarboxyethyl)-AMP + GDP + phosphate + 2 H(+) [RHEA:15753]
Step 2 of 2: adenylosuccinate lyase (EC 4.3.2.2). Genes: FB466_1096 (A0A543I6T5)
  (2S)-2-[5-amino-1-(5-phospho-beta-D-ribosyl)imidazole-4-carboxamido]succinate = 5-amino-1-(5-phospho-beta-D-ribosyl)imidazole-4-carboxamide + fumarate [RHEA:23920]
  N(6)-(1,2-dicarboxyethyl)-AMP = fumarate + AMP [RHEA:16853]

Pathway: AMP biosynthesis via de novo pathway (purine metabolism) in Klugiella xanthotipulae.
